Regulation of leaf development

Organism: Oryza meyeriana var. granulata
Source: Plant Reactome R-OGR-9627657; GO: leaf development (GO:0048366)

Inferred computationally, by protein orthology, from the curated rice pathway; names of forms and residue numbers follow that pathway's proteins.

Parent pathway: Vegetative structure development
Child pathways:
- Trans-zeatin biosynthesis

Participating genes (sub-pathways included) (20): GrLcomp103340_c0_seq1, GrLcomp103340_c0_seq10, GrLcomp103340_c0_seq11, GrLcomp103340_c0_seq12, GrLcomp103340_c0_seq2, GrLcomp103340_c0_seq3, GrLcomp103340_c0_seq4, GrLcomp103340_c0_seq5, GrLcomp103340_c0_seq6, GrLcomp103340_c0_seq7, GrLcomp103340_c0_seq8, GrLcomp103340_c0_seq9, GrLcomp108861_c0_seq1, GrLcomp108921_c0_seq1, GrLcomp63552_c0_seq2, GrLcomp87777_c0_seq1, GrLcomp87777_c0_seq2, GrLcomp87777_c0_seq3, GrLcomp87777_c0_seq4, GrLcomp88167_c0_seq2